One subsystem of ecModel_batch_improved (Yeast-Species-GEMs, ec_Kluyveromyces_lactis_GEM), a genome-scale metabolic model of Kluyveromyces lactis: 60 reactions and 10 genes.

reaction | equation | compartment | EC | gene rule | PMID
acetyl-Coa carboxylase | acetyl-CoA + ATP + bicarbonate -> ADP + H+ + malonyl-CoA + phosphate | mitochondrion | 6.3.4.14, 6.4.1.2 | Q6CL34_KLULA | -
malonyl-CoA-ACP transacylase | malonyl-CoA + ACP1 -> carboxyacetyl-ACP + coenzyme A | mitochondrion | 2.3.1.39 | Q6CS95_KLULA and Q6CRR4_KLULA | -
B-ketoacyl-ACP synthase (acetoacetyl-ACP) | acetyl-ACP + carboxyacetyl-ACP + H+ -> carbon dioxide + ACP1 + acetoacetyl-ACP | mitochondrion | 2.3.1.41 | Q6CU23_KLULA and Q6CS95_KLULA | -
3-oxoacyl-ACP reductase (3-hydroxybutanoyl-ACP) | H+ + NADPH + acetoacetyl-ACP -> NADP(+) + 3-hydroxybutanoyl-ACP | mitochondrion | 1.1.1.100 | Q6CTH4_KLULA | -
B-ketoacyl-ACP synthase (3-oxo-hexanoyl-ACP) | carboxyacetyl-ACP + H+ + butanoyl-ACP -> carbon dioxide + ACP1 + 3-oxo-hexanoyl-ACP | mitochondrion | 2.3.1.41 | Q6CU23_KLULA and Q6CS95_KLULA | -
3-oxoacyl-ACP reductase (3-hydroxyhexanoyl-ACP) | H+ + NADPH + 3-oxo-hexanoyl-ACP -> NADP(+) + 3-hydroxyhexanoyl-ACP | mitochondrion | 1.1.1.100 | Q6CTH4_KLULA | -
B-ketoacyl-ACP synthase (3-oxo-octanoyl-ACP) | carboxyacetyl-ACP + H+ + hexanoyl-ACP -> carbon dioxide + ACP1 + 3-oxo-octanoyl-ACP | mitochondrion | 2.3.1.41 | Q6CU23_KLULA and Q6CS95_KLULA | -
3-oxoacyl-ACP reductase (3-hydroxyoctanoyl-ACP) | H+ + NADPH + 3-oxo-octanoyl-ACP -> NADP(+) + 3-hydroxyoctanoyl-ACP | mitochondrion | 1.1.1.100 | Q6CTH4_KLULA | -
malonyl-CoA-ACP transacylase (reversible) | carboxyacetyl-ACP + coenzyme A -> malonyl-CoA + ACP1 | mitochondrion | 2.3.1.39 | Q6CS95_KLULA and Q6CRR4_KLULA | -
acetyl-CoA carboxylase, reaction | acetyl-CoA + ATP + bicarbonate -> ADP + H+ + malonyl-CoA + phosphate | cytoplasm | 6.3.4.14 | Q6CL80_KLULA and Q6CL34_KLULA | -
fatty-acyl-CoA synthase (n-C16:0CoA) (No1) | acetyl-CoA + 21 H+ + 7 malonyl-CoA + 14 NADPH + 2.3148e-06 prot_Q6CT25 + 2.3148e-06 prot_Q6CWN6 -> 7 carbon dioxide + 7 coenzyme A + 7 H2O + 14 NADP(+) + palmitoyl-CoA | cytoplasm | - | Q6CWN6_KLULA and Q6CT25_KLULA | -
fatty-acyl-CoA synthase (n-C18:0CoA) (No1) | acetyl-CoA + 24 H+ + 8 malonyl-CoA + 16 NADPH + 2.3148e-06 prot_Q6CT25 + 2.3148e-06 prot_Q6CWN6 -> 8 carbon dioxide + 8 coenzyme A + 8 H2O + 16 NADP(+) + stearoyl-CoA | cytoplasm | - | Q6CWN6_KLULA and Q6CT25_KLULA | -
fatty-acid--CoA ligase (decanoate) | ATP + coenzyme A + decanoate -> AMP + decanoyl-CoA + diphosphate | peroxisome | 6.2.1.3 | Q6CVJ4_KLULA | -
fatty-acid--CoA ligase (decanoate) (reversible) | AMP + decanoyl-CoA + diphosphate -> ATP + coenzyme A + decanoate | peroxisome | 6.2.1.3 | Q6CVJ4_KLULA | -
fatty-acid--CoA ligase (dodecanoate) | ATP + coenzyme A + laurate -> AMP + diphosphate + lauroyl-CoA | peroxisome | 6.2.1.3 | Q6CVJ4_KLULA | -
fatty-acid--CoA ligase (dodecanoate) (reversible) | AMP + diphosphate + lauroyl-CoA -> ATP + coenzyme A + laurate | peroxisome | 6.2.1.3 | Q6CVJ4_KLULA | -
fatty-acid--CoA ligase (hexadecanoate) | ATP + coenzyme A + palmitate -> AMP + diphosphate + palmitoyl-CoA | peroxisome | 6.2.1.3 | Q6CVJ4_KLULA | -
fatty-acid--CoA ligase (hexadecanoate) (reversible) | AMP + diphosphate + palmitoyl-CoA -> ATP + coenzyme A + palmitate | peroxisome | 6.2.1.3 | Q6CVJ4_KLULA | -
fatty-acid--CoA ligase (octanoate) | ATP + coenzyme A + octanoate -> AMP + diphosphate + octanoyl-CoA | peroxisome | 6.2.1.3 | Q6CVJ4_KLULA | -
fatty-acid--CoA ligase (octanoate) (reversible) | AMP + diphosphate + octanoyl-CoA -> ATP + coenzyme A + octanoate | peroxisome | 6.2.1.3 | Q6CVJ4_KLULA | -
fatty-acid--CoA ligase (tetradecanoate) | ATP + coenzyme A + myristate -> AMP + diphosphate + myristoyl-CoA | peroxisome | 6.2.1.3 | Q6CVJ4_KLULA | -
fatty-acid--CoA ligase (tetradecanoate) (reversible) | AMP + diphosphate + myristoyl-CoA -> ATP + coenzyme A + myristate | peroxisome | 6.2.1.3 | Q6CVJ4_KLULA | -
fatty-acid--CoA ligase (dodecanoate), ER membrane | coenzyme A + ATP + laurate -> lauroyl-CoA + AMP + diphosphate | endoplasmic reticulum membrane | 6.2.1.3 | Q6CVD2_KLULA | -
fatty-acid--CoA ligase (dodecanoate), ER membrane (reversible) | lauroyl-CoA + AMP + diphosphate -> coenzyme A + ATP + laurate | endoplasmic reticulum membrane | 6.2.1.3 | Q6CVD2_KLULA | -
fatty-acid--CoA ligase (tetradecanoate), ER membrane | coenzyme A + ATP + myristate -> myristoyl-CoA + AMP + diphosphate | endoplasmic reticulum membrane | 6.2.1.3 | Q6CVD2_KLULA | -
fatty-acid--CoA ligase (tetradecanoate), ER membrane (reversible) | myristoyl-CoA + AMP + diphosphate -> coenzyme A + ATP + myristate | endoplasmic reticulum membrane | 6.2.1.3 | Q6CVD2_KLULA | -
fatty-acid--CoA ligase (hexadecanoate), ER membrane | coenzyme A + ATP + palmitate -> palmitoyl-CoA + AMP + diphosphate | endoplasmic reticulum membrane | 6.2.1.3 | Q6CVD2_KLULA | -
fatty-acid--CoA ligase (hexadecanoate), ER membrane (reversible) | palmitoyl-CoA + AMP + diphosphate -> coenzyme A + ATP + palmitate | endoplasmic reticulum membrane | 6.2.1.3 | Q6CVD2_KLULA | -
fatty-acid--CoA ligase (hexadecenoate), ER membrane | coenzyme A + ATP + palmitoleate -> palmitoleoyl-CoA(4-) + AMP + diphosphate | endoplasmic reticulum membrane | 6.2.1.3 | Q6CVD2_KLULA | -
fatty-acid--CoA ligase (hexadecenoate), ER membrane (reversible) | palmitoleoyl-CoA(4-) + AMP + diphosphate -> coenzyme A + ATP + palmitoleate | endoplasmic reticulum membrane | 6.2.1.3 | Q6CVD2_KLULA | -
fatty-acid--CoA ligase (octadecanoate), ER membrane | coenzyme A + ATP + stearate -> stearoyl-CoA + AMP + diphosphate | endoplasmic reticulum membrane | 6.2.1.3 | Q6CVD2_KLULA | -
fatty-acid--CoA ligase (octadecanoate), ER membrane (reversible) | stearoyl-CoA + AMP + diphosphate -> coenzyme A + ATP + stearate | endoplasmic reticulum membrane | 6.2.1.3 | Q6CVD2_KLULA | -
fatty-acid--CoA ligase (octadecenoate), ER membrane | coenzyme A + ATP + oleate -> oleoyl-CoA + AMP + diphosphate | endoplasmic reticulum membrane | 6.2.1.3 | Q6CVD2_KLULA | -
fatty-acid--CoA ligase (octadecenoate), ER membrane (reversible) | oleoyl-CoA + AMP + diphosphate -> coenzyme A + ATP + oleate | endoplasmic reticulum membrane | 6.2.1.3 | Q6CVD2_KLULA | -
fatty-acid--CoA ligase (dodecanoate), lipid particle | coenzyme A + ATP + laurate -> diphosphate + AMP + lauroyl-CoA | lipid particle | 6.2.1.3 | Q6CVD2_KLULA | -
fatty-acid--CoA ligase (dodecanoate), lipid particle (reversible) | diphosphate + AMP + lauroyl-CoA -> coenzyme A + ATP + laurate | lipid particle | 6.2.1.3 | Q6CVD2_KLULA | -
fatty-acid--CoA ligase (tetradecanoate), lipid particle | coenzyme A + ATP + myristate -> diphosphate + AMP + myristoyl-CoA | lipid particle | 6.2.1.3 | Q6CVD2_KLULA | -
fatty-acid--CoA ligase (tetradecanoate), lipid particle (reversible) | diphosphate + AMP + myristoyl-CoA -> coenzyme A + ATP + myristate | lipid particle | 6.2.1.3 | Q6CVD2_KLULA | -
fatty-acid--CoA ligase (hexadecanoate), lipid particle | coenzyme A + ATP + palmitate -> diphosphate + AMP + palmitoyl-CoA | lipid particle | 6.2.1.3 | Q6CVD2_KLULA | -
fatty-acid--CoA ligase (hexadecanoate), lipid particle (reversible) | diphosphate + AMP + palmitoyl-CoA -> coenzyme A + ATP + palmitate | lipid particle | 6.2.1.3 | Q6CVD2_KLULA | -
fatty-acid--CoA ligase (hexadecenoate), lipid particle | coenzyme A + ATP + palmitoleate -> diphosphate + AMP + palmitoleoyl-CoA(4-) | lipid particle | 6.2.1.3 | Q6CVD2_KLULA | -
fatty-acid--CoA ligase (hexadecenoate), lipid particle (reversible) | diphosphate + AMP + palmitoleoyl-CoA(4-) -> coenzyme A + ATP + palmitoleate | lipid particle | 6.2.1.3 | Q6CVD2_KLULA | -
fatty-acid--CoA ligase (octadecanoate), lipid particle | coenzyme A + ATP + stearate -> diphosphate + AMP + stearoyl-CoA | lipid particle | 6.2.1.3 | Q6CVD2_KLULA | -
fatty-acid--CoA ligase (octadecanoate), lipid particle (reversible) | diphosphate + AMP + stearoyl-CoA -> coenzyme A + ATP + stearate | lipid particle | 6.2.1.3 | Q6CVD2_KLULA | -
fatty-acid--CoA ligase (octadecenoate), lipid particle | coenzyme A + ATP + oleate -> diphosphate + AMP + oleoyl-CoA | lipid particle | 6.2.1.3 | Q6CVD2_KLULA | -
fatty-acid--CoA ligase (octadecenoate), lipid particle (reversible) | diphosphate + AMP + oleoyl-CoA -> coenzyme A + ATP + oleate | lipid particle | 6.2.1.3 | Q6CVD2_KLULA | -
fatty-acid--CoA ligase (hexadecenoate), peroxisome | ATP + coenzyme A + palmitoleate -> AMP + diphosphate + palmitoleoyl-CoA(4-) | peroxisome | 6.2.1.3 | Q6CVJ4_KLULA | -
fatty-acid--CoA ligase (hexadecenoate), peroxisome (reversible) | AMP + diphosphate + palmitoleoyl-CoA(4-) -> ATP + coenzyme A + palmitoleate | peroxisome | 6.2.1.3 | Q6CVJ4_KLULA | -
fatty-acid--CoA ligase (octadecanoate), peroxisome | ATP + coenzyme A + stearate -> AMP + diphosphate + stearoyl-CoA | peroxisome | 6.2.1.3 | Q6CVJ4_KLULA | -
fatty-acid--CoA ligase (octadecanoate), peroxisome (reversible) | AMP + diphosphate + stearoyl-CoA -> ATP + coenzyme A + stearate | peroxisome | 6.2.1.3 | Q6CVJ4_KLULA | -
fatty-acid--CoA ligase (octadecenoate), peroxisome | ATP + coenzyme A + oleate -> AMP + diphosphate + oleoyl-CoA | peroxisome | 6.2.1.3 | Q6CVJ4_KLULA | -
fatty-acid--CoA ligase (octadecenoate), peroxisome (reversible) | AMP + diphosphate + oleoyl-CoA -> ATP + coenzyme A + oleate | peroxisome | 6.2.1.3 | Q6CVJ4_KLULA | -
fatty-acid--CoA ligase (arachidate), cell envelope | ATP + coenzyme A + arachidate -> AMP + diphosphate + icosanoyl-CoA | cell envelope | 6.2.1.3 | Q6CVD2_KLULA | -
fatty-acid--CoA ligase (arachidate), cell envelope (reversible) | AMP + diphosphate + icosanoyl-CoA -> ATP + coenzyme A + arachidate | cell envelope | 6.2.1.3 | Q6CVD2_KLULA | -
fatty-acid--CoA ligase (behenate), cell envelope | ATP + coenzyme A + behenate -> AMP + diphosphate + docosanoyl-CoA | cell envelope | 6.2.1.3 | Q6CVD2_KLULA | -
fatty-acid--CoA ligase (behenate), cell envelope (reversible) | AMP + diphosphate + docosanoyl-CoA -> ATP + coenzyme A + behenate | cell envelope | 6.2.1.3 | Q6CVD2_KLULA | -
fatty-acid--CoA ligase (lignoceric acid), cell envelope | ATP + coenzyme A + lignoceric acid -> AMP + diphosphate + tetracosanoyl-CoA | cell envelope | 6.2.1.3 | Q6CVD2_KLULA | -
fatty-acid--CoA ligase (lignoceric acid), cell envelope (reversible) | AMP + diphosphate + tetracosanoyl-CoA -> ATP + coenzyme A + lignoceric acid | cell envelope | 6.2.1.3 | Q6CVD2_KLULA | -
fatty-acid--CoA ligase (cerotic acid), cell envelope | ATP + coenzyme A + cerotic acid -> AMP + diphosphate + hexacosanoyl-CoA | cell envelope | 6.2.1.3 | Q6CVD2_KLULA | -
fatty-acid--CoA ligase (cerotic acid), cell envelope (reversible) | AMP + diphosphate + hexacosanoyl-CoA -> ATP + coenzyme A + cerotic acid | cell envelope | 6.2.1.3 | Q6CVD2_KLULA | -

Genes: Q6CL34_KLULA, Q6CL80_KLULA, Q6CVJ4_KLULA, Q6CS95_KLULA, Q6CRR4_KLULA, Q6CU23_KLULA, Q6CTH4_KLULA, Q6CVD2_KLULA, Q6CWN6_KLULA, Q6CT25_KLULA

Subsystem: Fatty acid biosynthesis